One subsystem of EMBL GEMs Legionella drancourtii LLAP12, a genome-scale metabolic model of Legionella drancourtii LLAP12: 13 reactions and 13 genes.
The model file names no subsystems; reactions are grouped by the subsystem or pathway that their identifiers have in BiGG, VMH, KEGG or MetaCyc, so a group may be only a fragment of its pathway.

1. Aspartate kinase, EC 2.7.2.4
   L-Aspartate + ATP <=> 4-Phospho-L-aspartate + ADP  (cytosol)
   Genes: WP_006869606.1 or WP_006870233.1

2. Aspartate-semialdehyde dehydrogenase, EC 1.2.1.11
   L-Aspartate 4-semialdehyde + NADP+ + Phosphate <=> 4-Phospho-L-aspartate + H+ + NADPH  (cytosol)
   Genes: WP_040534825.1

3. L-allo-threonine dehydrogenase, EC 1.1.1.381
   L-Allo-threonine + NADP+ <=> L-2-Amino-3-oxobutanoate + H+ + NADPH  (cytosol)
   Genes: WP_006871127.1

4. Homoserine dehydrogenase (NADPH), EC 1.1.1.3
   L-Homoserine + NADP+ <=> L-Aspartate 4-semialdehyde + H+ + NADPH  (cytosol)
   Genes: WP_006869606.1

5. Dihydrodipicolinate synthase
   L-Aspartate 4-semialdehyde + Pyruvate => 2,3-Dihydrodipicolinate + H+ + 2 H2O  (cytosol)
   Genes: WP_040534867.1

6. Dihydrodipicolinate reductase (NADPH), EC 1.3.1.26
   2,3-Dihydrodipicolinate + H+ + NADPH => NADP+ + 2,3,4,5-Tetrahydrodipicolinate  (cytosol)
   Genes: WP_006869997.1

7. Tetrahydrodipicolinate succinylase, EC 2.3.1.117
   H2O + Succinyl-CoA + 2,3,4,5-Tetrahydrodipicolinate => CoA + N-Succinyl-2-L-amino-6-oxoheptanedioate  (cytosol)
   Genes: WP_006869815.1

8. Succinyldiaminopimelate transaminase, EC 2.6.1.17
   2-Oxoglutarate + N-Succinyl-LL-2,6-diaminoheptanedioate <=> L-Glutamate + N-Succinyl-2-L-amino-6-oxoheptanedioate  (cytosol)

9. Homoserine kinase, EC 2.7.1.39
   ATP + L-Homoserine => ADP + H+ + O-Phospho-L-homoserine  (cytosol)
   Genes: WP_006869605.1

10. Threonine synthase, EC 4.2.3.1
   H2O + O-Phospho-L-homoserine => Phosphate + L-Threonine  (cytosol)
   Genes: WP_006869604.1

11. Succinyl-diaminopimelate desuccinylase, EC 3.5.1.18
   H2O + N-Succinyl-LL-2,6-diaminoheptanedioate => LL-2,6-Diaminoheptanedioate + Succinate  (cytosol)
   Genes: WP_006869287.1 or WP_006869814.1

12. Diaminopimelate epimerase, EC 5.1.1.7
   LL-2,6-Diaminoheptanedioate <=> Meso-2,6-Diaminoheptanedioate  (cytosol)
   Genes: WP_040536162.1

13. Diaminopimelate decarboxylase, EC 4.1.1.20
   Meso-2,6-Diaminoheptanedioate + H+ => CO2 + L-Lysine  (cytosol)
   Genes: WP_006870233.1 or WP_006870239.1

Subsystem: Threonine and Lysine Metabolism